Transferases: glycosyltransferases (EC 2.4) in the metabolic network bigg_iCN900 of Clostridioides difficile (strain 630) (Peptoclostridium difficile)

- Nicotinate-nucleotide dimethylbenzimidazole phosphoribosyltransferase (NNDMBRT): nicotinate beta-D-ribonucleotide + 5,6-dimethylbenzimidazole => alpha-ribazole 5'-phosphate + H(+) + nicotinate [cytoplasm]. Genes: CD630_34390. EC 2.4.2.21
- Purine-nucleoside phosphorylase (Inosine) (PUNP5): inosine + phosphate => alpha-D-ribose 1-phosphate + hypoxanthine [cytoplasm]. Genes: CD630_12240. EC 2.4.2.1
- Purine-nucleoside phosphorylase (Adenosine) (PUNP1): adenosine + phosphate => alpha-D-ribose 1-phosphate + adenine [cytoplasm]. Genes: CD630_12240. EC 2.4.2.1
- 1,4-alpha-glucan branching enzyme (glycogen -> bglycogen) (GLBRAN2): alpha-maltotetraose => Branching glycogen [cytoplasm]. Genes: CD630_25260. EC 2.4.1.18
- Glycogen synthase (ADPGlc) (GLCS1): ADP-alpha-D-glucose => ADP + alpha-maltotetraose [cytoplasm]. Genes: CD630_08840. EC 2.4.1.21
- Guanine phosphoribosyltransferase (GUAPRT): 5-phospho-alpha-D-ribose 1-diphosphate + guanine => GMP + diphosphate [cytoplasm]. Genes: CD630_32310 or CD630_26910. EC 2.4.2.8
- Hypoxanthine phosphoribosyltransferase (Hypoxanthine) (HXPRT): 5-phospho-alpha-D-ribose 1-diphosphate + hypoxanthine => IMP + diphosphate [cytoplasm]. Genes: CD630_32310 or CD630_26910. EC 2.4.2.8
- Purine-nucleoside phosphorylase (Deoxyadenosine) (PUNP2): 2'-deoxyadenosine + phosphate => 2-deoxy-alpha-D-ribose 1-phosphate + adenine [cytoplasm]. Genes: CD630_12240. EC 2.4.2.1
- Purine-nucleoside phosphorylase (Guanosine) (PUNP3): guanosine + phosphate => alpha-D-ribose 1-phosphate + guanine [cytoplasm]. Genes: CD630_12240. EC 2.4.2.1
- Purine-nucleoside phosphorylase (Deoxyguanosine) (PUNP4): 2-deoxy-alpha-D-ribose 1-phosphate + guanine <=> 2'-deoxyguanosine + phosphate [cytoplasm]. Genes: CD630_12240. EC 2.4.2.1
- Purine-nucleoside phosphorylase (Deoxyinosine) (PUNP6): 2-deoxy-alpha-D-ribose 1-phosphate + hypoxanthine <=> 2'-deoxyinosine + phosphate [cytoplasm]. Genes: CD630_12240. EC 2.4.2.1
- ATP phosphoribosyltransferase (ATPPRT): 5-phospho-alpha-D-ribose 1-diphosphate + ATP + 3 H(+) => diphosphate + 1-(5-Phosphoribosyl)-ATP [cytoplasm]. Genes: CD630_15480 and CD630_15470. EC 2.4.2.17
- Glutamine phosphoribosyldiphosphate amidotransferase (GLUPRT): 5-phospho-alpha-D-ribose 1-diphosphate + L-glutamine + H2O => diphosphate + 5-phospho-beta-D-ribosylamine + L-glutamate [cytoplasm]. Genes: CD630_02200. EC 2.4.2.14
- Nicotinate-nucleotide diphosphorylase (carboxylating) (NNDPR): 5-phospho-alpha-D-ribose 1-diphosphate + 2 H(+) + quinolinate => nicotinate beta-D-ribonucleotide + diphosphate + CO2 [cytoplasm]. Genes: CD630_23700. EC 2.4.2.19
- Orotate phosphoribosyltransferase (ORPT): orotidine 5'-phosphate + diphosphate <=> 5-phospho-alpha-D-ribose 1-diphosphate + orotate [cytoplasm]. Genes: CD630_01870. EC 2.4.2.10
- Purine-nucleoside phosphorylase (Xanthosine) (PUNP7): xanthosine + phosphate => alpha-D-ribose 1-phosphate + xanthine [cytoplasm]. Genes: CD630_12240. EC 2.4.2.1
- Pyrimidine-nucleoside phosphorylase (cytosine) (PYNP1): alpha-D-ribose 1-phosphate + cytosine <=> cytidine + phosphate [cytoplasm]. Genes: CD630_12250. EC 2.4.2.2
- Xanthine phosphoribosyltransferase (XPPT): 5-phospho-alpha-D-ribose 1-diphosphate + xanthine => XMP + diphosphate [cytoplasm]. Genes: CD630_23300. EC 2.4.2.22
- Adenine phosphoribosyltransferase (ADPT): 5-phospho-alpha-D-ribose 1-diphosphate + adenine => diphosphate + AMP [cytoplasm]. Genes: CD630_27450 or CD630_35170. EC 2.4.2.7
- Pyrimidine-nucleoside phosphorylase (uracil) (PYNP2r): uridine + phosphate => alpha-D-ribose 1-phosphate + uracil [cytoplasm]. Genes: CD630_12250. EC 2.4.2.2
- Thymidine phosphorylase (TMDPP): 2-deoxy-alpha-D-ribose 1-phosphate + thymine <=> thymidine + phosphate [cytoplasm]. Genes: CD630_12250. EC 2.4.2.2
- Deoxyuridine phosphorylase (DURIPP): 2'-deoxyuridine + phosphate => 2-deoxy-alpha-D-ribose 1-phosphate + uracil [cytoplasm]. Genes: CD630_12250. EC 2.4.2.2
- Maltose phosphorylase (MPL): D-maltose + phosphate => D-glucose + beta-D-glucose 1-phosphate [cytoplasm]. Genes: CD630_21880. EC 2.4.1.8
- Uracil phosphoribosyltransferase (UPPRT): 5-phospho-alpha-D-ribose 1-diphosphate + uracil => diphosphate + UMP [cytoplasm]. Genes: CD630_25950 or CD630_34790. EC 2.4.2.9
